# Coenzyme metabolism > chlorophyll metabolism > chlorophyll catabolism > PAO-phyllobilin pathway > magnesium dechelatase (SGR)

Organism: Triticum dicoccoides
Source: MapMan bin assignment (PLAZA 5.0)

Genes assigned to this bin (4):
LOC119302596 TRIDC2AG081680 TRIDC2BG090750 TRIDC5BG051080

Identifier: 7.13.2.5.1
Parent bin: Coenzyme metabolism > chlorophyll metabolism > chlorophyll catabolism > PAO-phyllobilin pathway
